Nitrogen metabolism in Arcobacter cibarius LMG 21996
Subsystem of EMBL GEMs Arcobacter cibarius LMG 21996, a genome-scale metabolic model of Arcobacter cibarius LMG 21996. It holds 5 reactions and 2 genes.
The model file names no subsystems; reactions are grouped by the subsystem or pathway that their identifiers have in BiGG, VMH, KEGG or MetaCyc, so a group may be only a fragment of its pathway.

1. Nitrate reductase (Menaquinol-8) (periplasm) (NO3R2bpp), EC 1.7.99.4
   Menaquinol 8 [cytosol] + Nitrate [periplasm] → Menaquinone 8 [cytosol] + H2O [periplasm] + Nitrite [periplasm]

2. Nitric oxide dioxygenase (NODOx), EC 1.14.12.17
   NADH + 2 Nitric oxide + 2 O2 → H+ + NAD+ + 2 Nitrate  (cytosol)
   Genes: WP_024774771.1

3. Nitrate reductase (Cytochrome c) periplasmic (NO3R3pp)
   4 H+ [cytosol] + Nitrate [cytosol] + 2 Ferrocytochrome C [cytosol] → H2O [cytosol] + Nitrite [cytosol] + 2 H+ [periplasm] + 2 Ferricytochrome c [cytosol]

4. Ferredoxin-Nitrite Reductase (NOR_syn), EC 1.7.7.1
   8 H+ + Nitrite + 6 Reduced ferredoxin → 2 H2O + Ammonium + 6 Oxidized ferredoxin  (cytosol)
   Genes: WP_024775712.1

5. Nitric oxide dioxygenase (NODOy), EC 1.14.12.17
   NADPH + 2 Nitric oxide + 2 O2 → H+ + NADP+ + 2 Nitrate  (cytosol)
   Genes: WP_024774771.1

Genes: WP_024774771.1, WP_024775712.1